A KEGG organism pathway
Organism: Xanthomonas cannabis DAR41331
Projected from a reference pathway through KEGG orthologs, so not all of it need apply to this organism.
Only part of this genome's gene assignments is listed here.

Reaction sequence 1 (genes listed for only part of it):
1) D-Fructose 6-phosphate + D-Glyceraldehyde 3-phosphate <=> D-Erythrose 4-phosphate + D-Xylulose 5-phosphate (R01067, EC 2.2.1.1). Catalysed by transketolase: tkt (RZV17_15760).
2) D-Erythrose 4-phosphate + D-Fructose 6-phosphate <=> Sedoheptulose 7-phosphate + D-Glyceraldehyde 3-phosphate. Reaction R08575.
3) Sedoheptulose 7-phosphate + D-Glyceraldehyde 3-phosphate <=> D-Ribose 5-phosphate + D-Xylulose 5-phosphate (R01641, EC 2.2.1.1). Catalysed by transketolase: tkt.
4) D-Xylulose 5-phosphate <=> D-Ribulose 5-phosphate. Reaction R01529.
5) D-Ribulose 5-phosphate <=> D-Ribose 5-phosphate. D-Ribose 5-phosphate <=> D-Ribulose 5-phosphate (R01056, EC 5.3.1.6). Catalysed by ribose 5-phosphate isomerase A: rpiA (RZV17_15990).

Reaction sequence 2 (genes listed for only part of it):
1) beta-D-Glucose 6-phosphate => D-Glucono-1,5-lactone 6-phosphate. beta-D-Glucose 6-phosphate + NADP+ <=> D-Glucono-1,5-lactone 6-phosphate + NADPH + H+ (R02736, EC 1.1.1.363, 1.1.1.49). Catalysed by glucose-6-phosphate 1-dehydrogenase: zwf (RZV17_10670), zwf (RZV17_18975). Alternatively: beta-D-Glucose 6-phosphate + NAD+ <=> D-Glucono-1,5-lactone 6-phosphate + NADH + H+ (R10907, EC 1.1.1.363). Catalysed by glucose-6-phosphate 1-dehydrogenase: zwf.
2) D-Glucono-1,5-lactone 6-phosphate => 6-Phospho-D-gluconate. Reaction R02035.
3) 6-Phospho-D-gluconate => D-Ribulose 5-phosphate. 6-Phospho-D-gluconate + NADP+ <=> D-Ribulose 5-phosphate + CO2 + NADPH + H+ (R01528, EC 1.1.1.44). Catalysed by 6-phosphogluconate dehydrogenase: gnd (RZV17_03520). Alternatively: 6-Phospho-D-gluconate + NAD+ <=> D-Ribulose 5-phosphate + CO2 + NADH + H+ (R10221, EC 1.1.1.343). Catalysed by 6-phosphogluconate dehydrogenase: gnd.
4) D-Ribulose 5-phosphate <=> D-Xylulose 5-phosphate. Reaction R01529.
5) From the product of step 3: D-Ribulose 5-phosphate <=> D-Ribose 5-phosphate. Reaction R01056 (rpiA), as in step 5 of reaction sequence 1.
6) D-Ribose 5-phosphate + D-Xylulose 5-phosphate <=> Sedoheptulose 7-phosphate + D-Glyceraldehyde 3-phosphate. Reaction R01641 (tkt), as in step 3 of reaction sequence 1.
7) Sedoheptulose 7-phosphate + D-Glyceraldehyde 3-phosphate <=> D-Erythrose 4-phosphate + D-Fructose 6-phosphate. Reaction R08575.
8) D-Erythrose 4-phosphate + D-Xylulose 5-phosphate <=> D-Fructose 6-phosphate + D-Glyceraldehyde 3-phosphate. Reaction R01067 (tkt), as in step 1 of reaction sequence 1.
9) D-Fructose 6-phosphate <=> alpha-D-Glucose 6-phosphate. Reaction R13199.
10) alpha-D-Glucose 6-phosphate <=> beta-D-Glucose 6-phosphate. Reaction R02739.

Reaction sequence 3 (genes listed for only part of it):
1) beta-D-Glucose 6-phosphate => D-Glucono-1,5-lactone 6-phosphate. Reaction R02736 (zwf), as in step 1 of reaction sequence 2.
2) D-Glucono-1,5-lactone 6-phosphate => 6-Phospho-D-gluconate. Reaction R02035.
3) 6-Phospho-D-gluconate => 2-Dehydro-3-deoxy-6-phospho-D-gluconate. 6-Phospho-D-gluconate <=> 2-Dehydro-3-deoxy-6-phospho-D-gluconate + H2O (R02036, EC 4.2.1.12). Catalysed by phosphogluconate dehydratase: edd (RZV17_10685).
4) 2-Dehydro-3-deoxy-6-phospho-D-gluconate <=> D-Glyceraldehyde 3-phosphate + Pyruvate (R05605, EC 4.1.2.14). Catalysed by 2-dehydro-3-deoxyphosphogluconate aldolase / (4S)-4-hydroxy-2-oxoglutarate aldolase: RZV17_10690.

Further reactions:
  D-Gluconic acid <=> 2-Keto-D-gluconic acid. D-Gluconic acid + NADP+ <=> 2-Keto-D-gluconic acid + NADPH + H+ (R01739, EC 1.1.1.215). Catalysed by glyoxylate/hydroxypyruvate/2-ketogluconate reductase: RZV17_13080.

The pathway described above: Pentose phosphate pathway - Xanthomonas cannabis DAR41331
KEGG pathway xcd00030
Class: Metabolism > Carbohydrate metabolism

The pentose phosphate pathway is a process of glucose turnover that produces NADPH as reducing equivalents and pentoses as essential parts of nucleotides. There are two different phases in the pathway. One is irreversible oxidative phase in which glucose-6P is converted to ribulose-5P by oxidative decarboxylation, and NADPH is generated. The other is reversible non-oxidative phase in which phosphorylated sugars are interconverted to generate xylulose-5P, ribulose-5P, and ribose-5P. Phosphoribosyl pyrophosphate (PRPP) formed from ribose-5P is an activated compound used in the biosynthesis of histidine and purine/pyrimidine nucleotides. This pathway map also shows the Entner-Doudoroff pathway where 6-P-gluconate is dehydrated and then cleaved into pyruvate and glyceraldehyde-3P.

Modules complete in this genome:
  Pentose phosphate pathway, non-oxidative phase, fructose-6P => ribose-5P (M00007)
